# Arginine and proline metabolism - Bombiscardovia nodaiensis
KEGG pathway bnk00330
Organism: Bombiscardovia nodaiensis (Prokaryotes > Bacteria > Actinomycetota > Bombiscardovia)
The steps and any description are KEGG's general ones. This genome's genes are matched to them by orthology.
Only part of this genome's gene assignments is listed here.
Class: Metabolism > Amino acid metabolism

## Proline biosynthesis, glutamate => proline (module M00015, complete in this genome)
Step 1: L-Glutamate => L-Glutamyl 5-phosphate. ATP + L-Glutamate <=> ADP + L-Glutamyl 5-phosphate (R00239, EC 2.7.2.11). Catalysed by glutamate 5-kinase: proB (KIM372_15510).
Step 2: L-Glutamyl 5-phosphate => L-Glutamate 5-semialdehyde. L-Glutamate 5-semialdehyde + Orthophosphate + NADP+ <=> L-Glutamyl 5-phosphate + NADPH + H+ (R03313, EC 1.2.1.41). Catalysed by glutamate-5-semialdehyde dehydrogenase: proA (KIM372_10150).
Step 3: L-Glutamate 5-semialdehyde <=> (S)-1-Pyrroline-5-carboxylate. L-Glutamate 5-semialdehyde <=> (S)-1-Pyrroline-5-carboxylate + H2O (R03314). Non-enzymatic.
Step 4: (S)-1-Pyrroline-5-carboxylate <=> L-Proline. L-Proline + NADP+ <=> (S)-1-Pyrroline-5-carboxylate + NADPH + H+ (R01251, EC 1.5.1.2). Catalysed by pyrroline-5-carboxylate reductase: proC (KIM372_07590).

## Further reactions
* (S)-1-Pyrroline-5-carboxylate <=> L-Proline. L-Proline + NAD+ <=> (S)-1-Pyrroline-5-carboxylate + NADH + H+ (R01248, EC 1.5.1.2). Catalysed by pyrroline-5-carboxylate reductase: proC.
* Putrescine => N-Acetylputrescine. Acetyl-CoA + Putrescine <=> CoA + N-Acetylputrescine (R01154, EC 2.3.1.57). Catalysed by diamine N-acetyltransferase: KIM372_00130.
* L-1-Pyrroline-3-hydroxy-5-carboxylate => Hydroxyproline. Hydroxyproline + NAD+ <=> L-1-Pyrroline-3-hydroxy-5-carboxylate + NADH + H+ (R03291, EC 1.5.1.2). Catalysed by pyrroline-5-carboxylate reductase: proC.
* L-1-Pyrroline-3-hydroxy-5-carboxylate => Hydroxyproline. Hydroxyproline + NADP+ <=> L-1-Pyrroline-3-hydroxy-5-carboxylate + NADPH + H+ (R03293, EC 1.5.1.2). Catalysed by pyrroline-5-carboxylate reductase: proC.

## Modules complete in this genome
* Proline biosynthesis, glutamate => proline (M00015)
